Organism: Schrenkiella parvula
Source: MapMan bin assignment (PLAZA 5.0)

Genes assigned to this bin (2):
- Sp2g23490
- Sp6g14500

MapMan bin: External stimuli response > light > UV-B light > regulatory protein (RUP)
Identifier: 26.1.3.3
Parent bin: External stimuli response > light > UV-B light
